L-cysteine biosynthesis in Vibrio gazogenes DSM 21264 = NBRC 103151

Class: Amino-acid biosynthesis. Proteins placed by automatic annotation (unreviewed entries).

Sub-pathway: L-cysteine from L-serine
Step 1 of 2: serine O-acetyltransferase (EC 2.3.1.30). Genes: SAMN02745781_02240 (A0A1M5BGA0)
  L-serine + acetyl-CoA = O-acetyl-L-serine + CoA [RHEA:24560]
Step 2 of 2: cysteine synthase (EC 2.5.1.47). Genes: SAMN02745781_02900 (A0A1M5DJ45)
  O-acetyl-L-serine + hydrogen sulfide = L-cysteine + acetate [RHEA:14829]
